PlantSEED subsystem: Galactose degradation

Organism: Selaginella moellendorffii. PlantSEED functional roles with their genes and reactions; genes were assigned by protein similarity to curated Arabidopsis enzymes.

UDP-glucose dehydrogenase (EC 1.1.1.22)
  genes: 84327
  H2O + 2 NAD + UDP-glucose <=> 2 NADH + 3 H+ + UDPglucuronate
UDP-glucose 4-epimerase (EC 5.1.3.2)
  genes: 438368
  UDP-glucose <=> UDP-galactose
Hexokinase (EC 2.7.1.1)
  genes: 117919, 231902, 150326, 441916
  ATP + beta-D-Glucose <=> ADP + H+ + beta-D-Glucose 6-phosphate
  ATP + MANNOSE <=> ADP + H+ + D-mannose-6-phosphate
  ATP + alpha-D-Galactose <=> ADP + H+ + D-Galactose 1-phosphate
  ATP + alpha-D-Glucose <=> ADP + H+ + alpha-D-Glucose 6-phosphate
  ATP + beta-D-Fructose <=> ADP + H+ + beta-D-Fructose 6-phosphate
Aldose 1-epimerase (EC 5.1.3.3)
  genes: 230384, 142651
  beta D-Galactose <=> alpha-D-Galactose
Galactokinase (EC 2.7.1.6)
  genes: 144964
  ATP + alpha-D-Galactose <=> ADP + H+ + D-Galactose 1-phosphate
UTP--glucose-1-phosphate uridylyltransferase (EC 2.7.7.9)
  genes: 165987
  UTP + H+ + Glucose-1-phosphate <=> PPi + UDP-glucose
Sucrose synthase (EC 2.4.1.13)
  genes: 268237
  UDP-glucose + beta-D-Fructose <=> UDP + H+ + Sucrose

Class: Carbohydrates

MetaCyc pathways covered: D-galactose detoxification; D-galactose degradation I (Leloir pathway)